Selenocysteinyl-tRNA(Sec) biosynthesis in Mumia zhuanghuii

Class: Aminoacyl-tRNA biosynthesis. Proteins placed by automatic annotation (unreviewed entries).

Sub-pathway: L-seryl-tRNA(Sec) from L-serine and tRNA(Sec)
Step 1 of 1: serine--tRNA ligase (EC 6.1.1.11). Genes: serS (FHE65_18965, A0A5C4MGJ0)
  tRNA(Ser) + L-serine + ATP = L-seryl-tRNA(Ser) + AMP + diphosphate + H(+) [RHEA:12292]
  tRNA(Sec) + L-serine + ATP = L-seryl-tRNA(Sec) + AMP + diphosphate + H(+) [RHEA:42580]
Step 1 of 1: serine--tRNA ligase (EC 6.1.1.11). Genes: serS (FE697_003475, A0A5Q6S449)
  tRNA(Sec) + L-serine + ATP = L-seryl-tRNA(Sec) + AMP + diphosphate + H(+) [RHEA:42580]
  tRNA(Ser) + L-serine + ATP = L-seryl-tRNA(Ser) + AMP + diphosphate + H(+) [RHEA:12292]

Sub-pathway: selenocysteinyl-tRNA(Sec) from L-seryl-tRNA(Sec) (bacterial route)
Step 1 of 1: L-seryl-tRNA(Sec) selenium transferase (EC 2.9.1.1). Genes: selA (FHE65_09405, A0A5C4MT91)
  L-seryl-tRNA(Sec) + selenophosphate + H(+) = L-selenocysteinyl-tRNA(Sec) + phosphate [RHEA:22728]
